# Protein modification > phosphorylation > TKL protein kinase superfamily > LRR-VIII protein kinase families > protein kinase (LRR-VIII-2)

Organism: Oryza brachyantha
Source: MapMan bin assignment (PLAZA 5.0)

Genes assigned to this bin (15):
- LOC102699525 (probable LRR receptor-like serine/threonine-protein kinase At1g56140)
- LOC102700080 (probable LRR receptor-like serine/threonine-protein kinase At1g56130)
- LOC102700362 (probable LRR receptor-like serine/threonine-protein kinase At1g56130)
- LOC102704118 (probable LRR receptor-like serine/threonine-protein kinase At1g53440)
- LOC102710494 (probable LRR receptor-like serine/threonine-protein kinase At1g56140)
- LOC102716409 (probable LRR receptor-like serine/threonine-protein kinase At1g56140)
- LOC102716686 (probable LRR receptor-like serine/threonine-protein kinase At1g56140)
- LOC102718652 (probable LRR receptor-like serine/threonine-protein kinase At1g56130)
- LOC102718929 (probable LRR receptor-like serine/threonine-protein kinase At1g56140)
- LOC102721673 (probable LRR receptor-like serine/threonine-protein kinase At1g07650)
- LOC102722792 (probable LRR receptor-like serine/threonine-protein kinase At1g56130)
- OB05G18000
- OB05G18050
- OB08G15870
- OB08G15900

Identifier: 18.4.1.8.2
Parent bin: Protein modification > phosphorylation > TKL protein kinase superfamily > LRR-VIII protein kinase families
